Organism: Eragrostis curvula
Source: MapMan bin assignment (PLAZA 5.0)

Genes assigned to this bin (6):
EJB05_40226, EJB05_41249, EJB05_40239, EJB05_00294, EJB05_08174, EJB05_41265

MapMan bin: Solute transport > carrier-mediated transport > CPA superfamily > CPA-2 family > proton:potassium cation antiporter (KEA)
Identifier: 24.2.8.2.2
Parent bin: Solute transport > carrier-mediated transport > CPA superfamily > CPA-2 family
